Organism: Gelidibacter salicanalis. Proteins placed by automatic annotation (unreviewed entries).

Other members. Genes: ES711_10195 (A0A5C7AIH9)

Pathway: GDP-alpha-D-mannose biosynthesis (nucleotide-sugar biosynthesis) in Gelidibacter salicanalis.
